pyruvate fermentation to butanoate in Saccharina japonica
Subsystem of sjapgem S.japonica carotenoid curated, a genome-scale metabolic model of Saccharina japonica. It holds 5 reactions and 16 genes.

1. pyruvate oxidoreductase
   pyruvate + coenzyme A + 2 an oxidized ferredoxin [iron-sulfur] cluster <-> acetyl-CoA + CO2 + 2 a reduced ferredoxin [iron-sulfur] cluster + H+  (cytosol)
   Genes: (SJ09312) or (SJ19470) or (SJ15200)

2. acetyl-CoA acetyltransferase
   2 acetyl-CoA <-> acetoacetyl-CoA + coenzyme A  (cytosol)
   Genes: (SJ14898) or (SJ09371) or (SJ21818)

3. (S)-3-hydroxybutanoyl-CoA dehydrogeanse
   (S)-3-hydroxybutanoyl-CoA + NAD+ <-> acetoacetyl-CoA + NADH + H+  (cytosol)
   Genes: (SJ21390) or (SJ01444) or (SJ17348) or (SJ16470) or (SJ16180) or (SJ07211) or (SJ06127) or (SJ03584)

4. (S)-3-hydroxybutanoyl-CoA dehydrogenase
   (S)-3-hydroxybutanoyl-CoA <-> H2O + crotonyl-CoA  (cytosol)
   Genes: (SJ03913) or (SJ07211) or (SJ03584)

5. butanoyl-CoA dehydrogenase
   a reduced electron-transfer flavoprotein + crotonyl-CoA -> an oxidized electron-transfer flavoprotein + butanoyl-CoA + H+  (cytosol)
   Genes: SJ19669

Genes: SJ14898, SJ09371, SJ21818, SJ19669, SJ09312, SJ19470, SJ15200, SJ21390, SJ01444, SJ17348, SJ16470, SJ16180, SJ07211, SJ06127, SJ03584, SJ03913